# Coenzyme metabolism > phylloquinone biosynthesis > multifunctional phylloquinone biosynthesis protein (PHYLLO)

Organism: Sequoiadendron giganteum
Source: MapMan bin assignment (PLAZA 5.0)

Genes assigned to this bin (2):
- SEGI_34733
- SEGI_27375

Identifier: 7.14.3
Parent bin: Coenzyme metabolism > phylloquinone biosynthesis
